Cell cycle organisation > mitosis and meiosis > meiotic recombination > meiotic initiation > regulatory protein (DYAD/SWI1)
Oryza brachyantha, MapMan bin assignment (PLAZA 5.0)

Identifier: 13.3.5.1.2
Parent bin: Cell cycle organisation > mitosis and meiosis > meiotic recombination > meiotic initiation

Genes assigned to this bin (2):
- LOC121056035 (protein AMEIOTIC 1 homolog)
- OB03G35490
